One subsystem of EMBL GEMs Kribbella catacumbae DSM 19601, a genome-scale metabolic model of Kribbella catacumbae DSM 19601: 4 reactions and 3 genes.
The model file names no subsystems; reactions are grouped by the subsystem or pathway that their identifiers have in BiGG, VMH, KEGG or MetaCyc, so a group may be only a fragment of its pathway.

1. Catechol 2 3 dioxygenase, EC 1.13.11.2
   O2 + Catechol => 2-Hydroxymuconate semialdehyde  (cytosol)
   Genes: WP_020389729.1

2. 2 Hydroxymuconate semialdehyde, EC 1.2.1.85
   H2O + NAD+ + 2-Hydroxymuconate semialdehyde => 3 H+ + NADH + 2-Hydroxymuconate  (cytosol)
   Genes: WP_026162556.1

3. 4 oxalocrotonate tautomerase, EC 5.3.2.6
   2-Hydroxymuconate <=> 4-oxalocrotonate  (cytosol)

4. 4 oxalocrotonate decarboxylase
   H+ + 4-oxalocrotonate => CO2 + 2-Oxopent-4-enoate  (cytosol)
   Genes: WP_020385542.1

Genes: WP_020385542.1, WP_020389729.1, WP_026162556.1

Subsystem: Aromatic Compounds Degradation, Toluene Pathway